L-valine degradation in Nesterenkonia salmonea

Class: Amino-acid degradation. Proteins placed by automatic annotation (unreviewed entries).

Member: 3-hydroxyisobutyrate dehydrogenase (EC 1.1.1.31). Genes: mmsB (FEF26_05975, A0A5R9BBZ4)
  3-hydroxy-2-methylpropanoate + NAD(+) = 2-methyl-3-oxopropanoate + NADH + H(+) [RHEA:17681]
